Tetrahydrofolate interconversion in Leuconostoc litchii

Class: One-carbon metabolism. Proteins placed by automatic annotation (unreviewed entries).

Member: glycine hydroxymethyltransferase (EC 2.1.2.1). Genes: glyA (ESZ47_03190, A0A6P2CP40)
  (6R)-5,10-methylene-5,6,7,8-tetrahydrofolate + glycine + H2O = (6S)-5,6,7,8-tetrahydrofolate + L-serine [RHEA:15481]
Member: methylenetetrahydrofolate reductase (NADH) (EC 1.5.1.54); methylenetetrahydrofolate reductase [NAD(P)H] (EC 1.5.1.20). Genes: ESZ47_06635 (A0A652NE19)
  (6S)-5-methyl-5,6,7,8-tetrahydrofolate + NAD(+) = (6R)-5,10-methylene-5,6,7,8-tetrahydrofolate + NADH + H(+) [RHEA:19821]
Member: formate--tetrahydrofolate ligase (EC 6.3.4.3). Genes: fhs (ESZ47_03615, A0A6P2CMY2)
  (6S)-5,6,7,8-tetrahydrofolate + formate + ATP = (6R)-10-formyltetrahydrofolate + ADP + phosphate [RHEA:20221]
Member: methenyltetrahydrofolate cyclohydrolase (EC 3.5.4.9); methylenetetrahydrofolate dehydrogenase (NADP(+)) (EC 1.5.1.5). Genes: folD (ESZ47_04760, A0A6P2CPE4)
  (6R)-5,10-methenyltetrahydrofolate + H2O = (6R)-10-formyltetrahydrofolate + H(+) [RHEA:23700]
  (6R)-5,10-methylene-5,6,7,8-tetrahydrofolate + NADP(+) = (6R)-5,10-methenyltetrahydrofolate + NADPH [RHEA:22812]
